L-isoleucine biosynthesis in Niastella caeni

Class: Amino-acid biosynthesis. Proteins placed by automatic annotation (unreviewed entries).

Sub-pathway: 2-oxobutanoate from L-threonine
Step 1 of 1: threonine ammonia-lyase (EC 4.3.1.19). Genes: ilvA (FAM09_02145, A0A4S8HYN7)
  L-threonine = 2-oxobutanoate + NH4(+) [RHEA:22108]

Sub-pathway: L-isoleucine from 2-oxobutanoate
Step 1 of 4: acetolactate synthase (EC 2.2.1.6). Genes: ilvN (FAM09_02155, A0A4S8HZ29), ilvB (FAM09_02165, A0A4S8I3R9)
  2 pyruvate + H(+) = (2S)-2-acetolactate + CO2 [RHEA:25249]
Step 3 of 4: dihydroxy-acid dehydratase (EC 4.2.1.9). Genes: ilvD (FAM09_02170, A0A4S8HYS0)
  (2R,3R)-2,3-dihydroxy-3-methylpentanoate = (S)-3-methyl-2-oxopentanoate + H2O [RHEA:27694]
  (2R)-2,3-dihydroxy-3-methylbutanoate = 3-methyl-2-oxobutanoate + H2O [RHEA:24809]
Step 4 of 4: branched-chain-amino-acid transaminase (EC 2.6.1.42). Genes: ilvE (FAM09_02175, A0A4S8I2N3)
  L-leucine + 2-oxoglutarate = 4-methyl-2-oxopentanoate + L-glutamate [RHEA:18321]
  L-isoleucine + 2-oxoglutarate = (S)-3-methyl-2-oxopentanoate + L-glutamate [RHEA:24801]
  L-valine + 2-oxoglutarate = 3-methyl-2-oxobutanoate + L-glutamate [RHEA:24813]
Step 4 of 4: branched-chain-amino-acid transaminase (EC 2.6.1.42). Genes: FAM09_19580 (A0A4S8HPB7)
  L-leucine + 2-oxoglutarate = 4-methyl-2-oxopentanoate + L-glutamate [RHEA:18321]
  L-valine + 2-oxoglutarate = 3-methyl-2-oxobutanoate + L-glutamate [RHEA:24813]
  L-isoleucine + 2-oxoglutarate = (S)-3-methyl-2-oxopentanoate + L-glutamate [RHEA:24801]
Step 4 of 4: branched-chain-amino-acid transaminase (EC 2.6.1.42). Genes: FAM09_07830 (A0A4S8HVX7)
  L-isoleucine + 2-oxoglutarate = (S)-3-methyl-2-oxopentanoate + L-glutamate [RHEA:24801]
  L-valine + 2-oxoglutarate = 3-methyl-2-oxobutanoate + L-glutamate [RHEA:24813]
  L-leucine + 2-oxoglutarate = 4-methyl-2-oxopentanoate + L-glutamate [RHEA:18321]

Not placed at a step:
Other members. Genes: ilvC (FAM09_02150, A0A4S8I173)
